Biotin metabolism - Aeromicrobium sp. A1-2
KEGG pathway aeb00780
Organism: Aeromicrobium sp. A1-2 (Prokaryotes > Bacteria > Actinomycetota > Aeromicrobium)
Genes are placed on KEGG's reference pathway by orthology. The organism may not use every step.
Class: Metabolism > Metabolism of cofactors and vitamins

[Reactions]
  3-Ketoglutaryl-[acp] methyl ester => 3-Hydroxyglutaryl-[acp] methyl ester. 3-Ketoglutaryl-[acp] methyl ester + NADPH + H+ <=> 3-Hydroxyglutaryl-[acp] methyl ester + NADP+ (R10116, EC 1.1.1.100). Catalysed by 3-oxoacyl-[acyl-carrier protein] reductase: C6I20_02410, C6I20_02880, C6I20_03925, C6I20_06295, C6I20_13615, C6I20_14215.
  3-Ketopimeloyl-[acp] methyl ester => 3-Hydroxypimeloyl-[acp] methyl ester. 3-Ketopimeloyl-[acp] methyl ester + NADPH + H+ <=> 3-Hydroxypimeloyl-[acp] methyl ester + NADP+ (R10120, EC 1.1.1.100). Catalysed by 3-oxoacyl-[acyl-carrier protein] reductase: C6I20_02410, C6I20_02880, C6I20_03925, C6I20_06295, C6I20_13615, C6I20_14215.
  Biotin => Biotinyl-5'-AMP. ATP + Biotin <=> Diphosphate + Biotinyl-5'-AMP (R01074, EC 6.3.4.15). Catalysed by BirA family transcriptional regulator, biotin operon repressor / biotin---[acetyl-CoA-carboxylase] ligase: C6I20_02305.
  Biotinyl-5'-AMP => Holo-[carboxylase]. Biotinyl-5'-AMP + Apo-[carboxylase] <=> AMP + Holo-[carboxylase] (R05145, EC 6.3.4.15). Catalysed by BirA family transcriptional regulator, biotin operon repressor / biotin---[acetyl-CoA-carboxylase] ligase: C6I20_02305.
